AGORA2 Timonella senegalensis JC301: Glycerophospholipid metabolism
Organism: Timonella senegalensis JC301
128 reactions and 16 genes.

- 1-acyl-sn-glycerol 3-phosphate(2-) + Dodecanoyl-ACP (n-C12:0ACP) -> acyl carrier protein + 1,2-didodecanoyl-sn-glycerol 3-phosphate in the cytosol. 1-tetradecanoyl-sn-glycerol 3-phosphate O-acyltransferase (n-C12:0) (EC 2.3.1.51), encoded by HGSM_RS07110 or HGSM_RS06035 or HGSM_RS04725.
- 2-methylbutanoyl-CoA(4-) + acyl carrier protein <-> 2-methylbutanoyl-ACP,2-methylbutyryl-ACP + CoA in the cytosol. 2-methylbutanoyl-CoA[acyl-carrier-protein] transferase (EC 2.3.1.180), encoded by HGSM_RS05670.
- 14-methyl-hexa-decanoyl-ACP + CoA <-> acyl carrier protein + fa12coa,Anteiso-C17:0 CoA Anteisoheptadecanoyl-CoA in the cytosol. 14-methyl-hexa-decanoyl-ACP[acyl-carrier-protein] transferase (EC 2.3.1.180), encoded by HGSM_RS05670.
- 12-methyl-tetra-decanoyl-ACP + CoA <-> acyl carrier protein + fa4coa,Anteiso-C15:0 CoA Anteisopentadecanoyl-CoA in the cytosol. 12-methyl-tetra-decanoyl-ACP[acyl-carrier-protein] transferase (EC 2.3.1.180), encoded by HGSM_RS05670.
- acyl carrier protein + isobutyryl-CoA(4-) <-> 2-methylpropionyl-ACP,isobutyryl-ACP + CoA in the cytosol. 2-methylpropionyl-CoA[acyl-carrier-protein] transferase (EC 2.3.1.180), encoded by HGSM_RS05670.
- 14-methyl-pentadecanoyl-ACP + CoA <-> acyl carrier protein + fa6coa,Iso-C16:0 CoA Isohexadecanoyl-CoA in the cytosol. 14-methyl-pentadecanoyl-ACP[acyl-carrier-protein] transferase (EC 2.3.1.180), encoded by HGSM_RS05670.
- 15-methyl-hexa-decanoyl-ACP + CoA <-> acyl carrier protein + fa11coa, Iso-C17:0 CoA Isoheptadecanoyl-CoA in the cytosol. 15-methyl-hexa-decanoyl-ACP[acyl-carrier-protein] transferase (EC 2.3.1.180), encoded by HGSM_RS05670.
- 13-methyl-tetra-decanoyl-ACP + CoA <-> acyl carrier protein + fa3coa,Iso-C15:0 CoA Isopentadecanoyl-CoA in the cytosol. 13-methyl-tetra-decanoyl-ACP[acyl-carrier-protein] transferase (EC 2.3.1.180), encoded by HGSM_RS05670.
- 12-methyl-tridecanoyl-ACP + CoA <-> acyl carrier protein + fa1coa,Iso-C14:0 CoA Isotetradecanoyl-CoA in the cytosol. 12-methyl-tridecanoyl-ACP[acyl-carrier-protein] transferase (EC 2.3.1.180), encoded by HGSM_RS05670.
- acyl carrier protein + Isovaleryl-CoA <-> 3-methylbutanoyl-ACP,isovaleryl-ACP + CoA in the cytosol. 3-methylbutanoyl-CoA[acyl-carrier-protein] transferase (EC 2.3.1.180), encoded by HGSM_RS05670.
- CoA + Palmitoyl-ACP (n-C16:0ACP) <-> acyl carrier protein + Palmitoyl-CoA (n-C16:0CoA) in the cytosol. hexadecanoyl-ACP[acyl-carrier-protein] transferase (EC 2.3.1.180), encoded by HGSM_RS05670.
- CoA + Octadecanoyl-ACP (n-C18:0ACP) <-> acyl carrier protein + Stearoyl-CoA (n-C18:0CoA) in the cytosol. stearyl-ACP[acyl-carrier-protein] transferase (EC 2.3.1.180), encoded by HGSM_RS05670.
- CoA + Myristoyl-ACP (n-C14:0ACP) <-> acyl carrier protein + Tetradecanoyl-CoA (n-C14:0CoA) in the cytosol. tetradecanoyl-ACP[acyl-carrier-protein] transferase (EC 2.3.1.180), encoded by HGSM_RS05670.
- 1-tetradecanoyl-sn-glycerol 3-phosphate + Tetradecanoyl-CoA (n-C14:0CoA) -> CoA + 1,2-ditetradecanoyl-sn-glycerol 3-phosphate in the cytosol. myristoyl-1-acylglycerol-3-phosphate O-acyltransferase (EC 2.3.1.51), encoded by HGSM_RS04725 or HGSM_RS06035 or HGSM_RS07110.
- CTP + H+ + 1,2-ditetradecanoyl-sn-glycerol 3-phosphate -> CDP-1,2-ditetradecanoylglycerol + Diphosphate in the cytosol. CDP-diacylglycerol synthetase (n-C14:0) (EC 2.7.7.41), encoded by HGSM_RS10000.
- CDP-1,2-ditetradecanoylglycerol + Glycerol 3-phosphate -> CMP + H+ + Phosphatidylglycerophosphate (ditetradecanoyl, n-C14:0) in the cytosol. Phosphatidylglycerol synthase (n-C14:0) (EC 2.7.8.5), encoded by HGSM_RS06425 or HGSM_RS07295 or HGSM_RS10145.
- 1-octadecanoyl-sn-glycerol 3-phosphate + Stearoyl-CoA (n-C18:0CoA) -> CoA + 1,2-dioctadecanoyl-sn-glycerol 3-phosphate in the cytosol. stearoyl-1-acylglycerol-3-phosphate O-acyltransferase (EC 2.3.1.51), encoded by HGSM_RS04725 or HGSM_RS06035 or HGSM_RS07110.
- CTP + H+ + 1,2-dioctadecanoyl-sn-glycerol 3-phosphate -> CDP-1,2-dioctadecanoylglycerol + Diphosphate in the cytosol. CDP-diacylglycerol synthetase (n-C18:0) (EC 2.7.7.41), encoded by HGSM_RS10000.
- CDP-1,2-dioctadecanoylglycerol + Glycerol 3-phosphate -> CMP + H+ + Phosphatidylglycerophosphate (dioctadecanoyl, n-C18:0) in the cytosol. Phosphatidylglycerol synthase (n-C18:0) (EC 2.7.8.5), encoded by HGSM_RS06425 or HGSM_RS07295 or HGSM_RS10145.
- H2O + Phosphatidylglycerophosphate (dioctadecanoyl, n-C18:0) -> Phosphatidylglycerol (dioctadecanoyl, n-C18:0) + phosphate in the cytosol. phosphatidylglycerol phosphate phosphatase (n-C18:0) (EC 3.1.3.27), no gene assigned.
- 2 Phosphatidylglycerol (dioctadecanoyl, n-C18:0) <-> cardiolipin (tetraoctadecanoyl, n-C18:0) + Glycerol in the cytosol. stearoyl-cardiolipin synthase (EC 2.7.8.-), encoded by HGSM_RS07250.
- 2 Phosphatidylglycerol (ditetradecanoyl, n-C14:0) <-> cardiolipin (tetratetradecanoyl, n-C14:0) + Glycerol in the cytosol. myristoyl-cardiolipin synthase (EC 2.7.8.-), encoded by HGSM_RS07250.
- 2 Phosphatidylglycerol (dihexadecanoyl, n-C16:0) <-> cardiolipin (tetrahexadecanoyl, n-C16:0) + Glycerol in the cytosol. palmitoyl-cardiolipin synthase (EC 2.7.8.-), encoded by HGSM_RS07250.
- 2 Phosphatidylglycerol (12-methyl-tetradecanoyl, anteiso-C15) <-> cardiolipin (12-methyl-tetradecanoyl, anteiso-C15) + Glycerol in the cytosol. anteisopentadecanoyl-cardiolipin synthase (EC 2.7.8.-), encoded by HGSM_RS07250.
- 2 Phosphatidylglycerol (14-methyl-hexadecanoyl, anteiso-C17) <-> cardiolipin (14-methyl-hexadecanoyl, anteiso-C17) + Glycerol in the cytosol. anteisoheptadecanoyl-cardiolipin synthase (EC 2.7.8.-), encoded by HGSM_RS07250.
- 2 Phosphatidylglycerol (12-methyltridecanoyl, iso-C14) <-> cardiolipin (12-methyl-tridecanoyl, iso-C14) + Glycerol in the cytosol. isotetradecanoyl-cardiolipin synthase (EC 2.7.8.-), encoded by HGSM_RS07250.
- 2 Phosphatidylglycerol (13-methyltetradecanoyl, iso-C15) <-> cardiolipin (13-methyl-tetradecanoyl, iso-C15) + Glycerol in the cytosol. isopentadecanoyl-cardiolipin synthase (EC 2.7.8.-), encoded by HGSM_RS07250.
- 2 Phosphatidylglycerol (14-methylpentadecanoyl, iso-C16) <-> cardiolipin (14-methyl-pentadecanoyl, iso-C16) + Glycerol in the cytosol. isohexadecanoyl-cardiolipin synthase (EC 2.7.8.-), encoded by HGSM_RS07250.
- 2 Phosphatidylglycerol (15-methyl-hexadecanoyl, iso-C17) <-> cardiolipin (15-methyl-hexadecanoyl, iso-C17) + Glycerol in the cytosol. isoheptadecanoyl-cardiolipin synthase (EC 2.7.8.-), encoded by HGSM_RS07250.
- ATP + Glycerol -> ADP + Glycerol 3-phosphate + H+ in the cytosol. Glycerol Kinase (EC 2.7.1.30), encoded by HGSM_RS01030.
- fa12coa,Anteiso-C17:0 CoA Anteisoheptadecanoyl-CoA + Glycerol 3-phosphate -> 1-anteisoheptadecanoyl-sn-glycerol 3-phosphate (14-methyl-hexadecanoyl, anteiso-C17) + CoA in the cytosol. anteisoheptadecanoyl-glycerol-3-phosphate O-acyltransferase (EC 2.3.1.15), no gene assigned.
- 1-anteisoheptadecanoyl-sn-glycerol 3-phosphate (14-methyl-hexadecanoyl, anteiso-C17) + fa12coa,Anteiso-C17:0 CoA Anteisoheptadecanoyl-CoA -> CoA + 1,2-dianteisoheptadecanoyl-sn-glycerol 3-phosphate (14-methyl-hexadecanoyl, anteiso-C17) in the cytosol. anteisoheptadecanoyl-1-acylglycerol-3-phosphate O-acyltransferase (EC 2.3.1.51), encoded by HGSM_RS04725 or HGSM_RS07110 or HGSM_RS06035.
- CTP + H+ + 1,2-dianteisoheptadecanoyl-sn-glycerol 3-phosphate (14-methyl-hexadecanoyl, anteiso-C17) -> CDP-1,2-dianteisoheptadecanoylglycerol (14-methyl-hexadecanoyl, anteiso-C17) + Diphosphate in the cytosol. anteisoheptadecanoyl-phosphatidate cytidylyltransferase (EC 2.7.7.41), encoded by HGSM_RS10000.
- CDP-1,2-dianteisoheptadecanoylglycerol (14-methyl-hexadecanoyl, anteiso-C17) + Glycerol 3-phosphate -> CMP + H+ + Phosphatidylglycerophosphate (14-methyl-hexadecanoyl, anteiso-C17) in the cytosol. anteisoheptadecanoyl-CDPdiacylglycerolsn-glycerol-3-phosphate 3-phosphatidyltransferase (EC 2.7.8.5), encoded by HGSM_RS06425 or HGSM_RS07295 or HGSM_RS10145.
- H2O + Phosphatidylglycerophosphate (14-methyl-hexadecanoyl, anteiso-C17) -> Phosphatidylglycerol (14-methyl-hexadecanoyl, anteiso-C17) + phosphate in the cytosol. anteisoheptadecanoyl-Phosphatidylglycerophosphate phosphohydrolase (EC 3.1.3.27), no gene assigned.
- CDP-1,2-dianteisoheptadecanoylglycerol (14-methyl-hexadecanoyl, anteiso-C17) + L-serine -> CMP + H+ + Phosphatidylserine (14-methyl-hexadecanoyl, anteiso-C17) in the cytosol. anteisoheptadecanoyl-CDPdiacylglycerol-serine O-phosphatidyltransferase (EC 2.7.8.8), no gene assigned.
- H+ + Phosphatidylserine (14-methyl-hexadecanoyl, anteiso-C17) -> CO2 + Phosphatidylethanolamine (14-methyl-hexadecanoyl, anteiso-C17) in the cytosol. anteisoheptadecanoyl-phosphatidylserine decarboxylase (EC 4.1.1.65), no gene assigned.
- H2O + 1,2-dianteisoheptadecanoyl-sn-glycerol 3-phosphate (14-methyl-hexadecanoyl, anteiso-C17) -> 1,2-Dianteisoheptadecanoyl-sn-glycerol + phosphate in the cytosol. anteisoheptadecanoyl-phosphatidic acid phosphatase (EC 3.1.3.4), no gene assigned.
- 1,2-Dianteisoheptadecanoyl-sn-glycerol + UDPglucose <-> H+ + Monoglucosyl-1,2 dianteisoheptadecanoylglycerol + UDP in the cytosol. anteisoheptadecanoyl-UDP-glucosyltransferase (monoglucosyl), no gene assigned.
- Monoglucosyl-1,2 dianteisoheptadecanoylglycerol + UDPglucose <-> Diglucosyl-1,2 dianteisoheptadecanoylglycerol + H+ + UDP in the cytosol. anteisoheptadecanoyl-UDP-glucosyltransferase (diglucosyl), no gene assigned.
- Glycerol 3-phosphate + fa11coa, Iso-C17:0 CoA Isoheptadecanoyl-CoA -> 1-isoheptadecanoyl-sn-glycerol 3-phosphate (15-methyl-hexadecanoyl, iso-C17) + CoA in the cytosol. isoheptadecanoyl-glycerol-3-phosphate O-acyltransferase (EC 2.3.1.15), no gene assigned.
- 1-isoheptadecanoyl-sn-glycerol 3-phosphate (15-methyl-hexadecanoyl, iso-C17) + fa11coa, Iso-C17:0 CoA Isoheptadecanoyl-CoA -> CoA + 1,2-diisoheptadecanoyl-sn-glycerol 3-phosphate (15-methyl-hexadecanoyl, iso-C17) in the cytosol. isoheptadecanoyl-1-acylglycerol-3-phosphate O-acyltransferase (EC 2.3.1.51), encoded by HGSM_RS07110 or HGSM_RS06035 or HGSM_RS04725.
- CTP + H+ + 1,2-diisoheptadecanoyl-sn-glycerol 3-phosphate (15-methyl-hexadecanoyl, iso-C17) -> CDP-1,2-diisoheptadecanoylglycerol (15-methyl-hexadecanoyl, iso-C17) + Diphosphate in the cytosol. isoheptadecanoyl-phosphatidate cytidylyltransferase (EC 2.7.7.41), encoded by HGSM_RS10000.
- CDP-1,2-diisoheptadecanoylglycerol (15-methyl-hexadecanoyl, iso-C17) + Glycerol 3-phosphate -> CMP + H+ + Phosphatidylglycerophosphate (15-methyl-hexadecanoyl, iso-C17) in the cytosol. isoheptadecanoyl-CDPdiacylglycerolsn-glycerol-3-phosphate 3-phosphatidyltransferase (EC 2.7.8.5), encoded by HGSM_RS06425 or HGSM_RS10145 or HGSM_RS07295.
- H2O + Phosphatidylglycerophosphate (15-methyl-hexadecanoyl, iso-C17) -> Phosphatidylglycerol (15-methyl-hexadecanoyl, iso-C17) + phosphate in the cytosol. isoheptadecanoyl-Phosphatidylglycerophosphate phosphohydrolase (EC 3.1.3.27), no gene assigned.
- CDP-1,2-diisoheptadecanoylglycerol (15-methyl-hexadecanoyl, iso-C17) + L-serine -> CMP + H+ + Phosphatidylserine (15-methyl-hexadecanoyl, iso-C17) in the cytosol. isoheptadecanoyl-CDPdiacylglycerol-serine O-phosphatidyltransferase (EC 2.7.8.8), no gene assigned.
- H+ + Phosphatidylserine (15-methyl-hexadecanoyl, iso-C17) -> CO2 + Phosphatidylethanolamine (15-methyl-hexadecanoyl, iso-C17) in the cytosol. isoheptadecanoyl-phosphatidylserine decarboxylase (EC 4.1.1.65), no gene assigned.
- H2O + 1,2-diisoheptadecanoyl-sn-glycerol 3-phosphate (15-methyl-hexadecanoyl, iso-C17) -> 1,2-Diisoheptadecanoyl-sn-glycerol + phosphate in the cytosol. isoheptadecanoyl-phosphatidic acid phosphatase (EC 3.1.3.4), no gene assigned.
- CTP + Glycerol 3-phosphate + H+ -> CDPglycerol + Diphosphate in the cytosol. glycerol-3-phosphate cytidylyltransferase (EC 2.7.7.39), no gene assigned.
- Glycerol 3-phosphate + NAD+ <-> Dihydroxyacetone phosphate + H+ + NADH in the cytosol. Glycerol-3-Phosphate Dehydrogenase (NAD) (EC 1.1.1.94), encoded by HGSM_RS04730.
- Glycerol 3-phosphate + NADP+ -> Dihydroxyacetone phosphate + H+ + NADPH in the cytosol. glycerol-3-phosphate dehydrogenase (NADP) (EC 1.1.1.94), encoded by HGSM_RS04730.
- CDP-1,2-didodecanoylglycerol + Glycerol 3-phosphate -> CMP + H+ + Phosphatidylglycerophosphate (didodecanoyl, n-C12:0) in the cytosol. Phosphatidylglycerol synthase (n-C12:0) (EC 2.7.8.5), encoded by HGSM_RS06425 or HGSM_RS10145 or HGSM_RS07295.
- CDP-1,2-ditetradec-7-enoylglycerol + Glycerol 3-phosphate -> CMP + H+ + Phosphatidylglycerophosphate (ditetradec-7-enoyl, n-C14:1) in the cytosol. Phosphatidylglycerol synthase (n-C14:1) (EC 2.7.8.5), encoded by HGSM_RS10145 or HGSM_RS07295 or HGSM_RS06425.
- CDP-1,2-dihexadecanoylglycerol + Glycerol 3-phosphate -> CMP + H+ + Phosphatidylglycerophosphate (dihexadecanoyl, n-C16:0) in the cytosol. Phosphatidylglycerol synthase (n-C16:0) (EC 2.7.8.5), encoded by HGSM_RS06425 or HGSM_RS10145 or HGSM_RS07295.
- CDP-1,2-dihexadec-9-enoylglycerol + Glycerol 3-phosphate -> CMP + H+ + Phosphatidylglycerophosphate (dihexadec-9-enoyl, n-C16:1) in the cytosol. Phosphatidylglycerol synthase (n-C16:1) (EC 2.7.8.5), encoded by HGSM_RS10145 or HGSM_RS07295 or HGSM_RS06425.
- CDP-1,2-dioctadec-11-enoylglycerol + Glycerol 3-phosphate -> CMP + H+ + Phosphatidylglycerophosphate (dioctadec-11-enoyl, n-C18:1) in the cytosol. Phosphatidylglycerol synthase (n-C18:1) (EC 2.7.8.5), encoded by HGSM_RS06425 or HGSM_RS07295 or HGSM_RS10145.
- CDP-1,2-dianteisopentadecanoylglycerol (12-methyl-tetradecanoyl, anteiso-C15) + Glycerol 3-phosphate -> CMP + H+ + Phosphatidylglycerophosphate (12-methyl-tetradecanoyl, anteiso-C15) in the cytosol. anteisopentadecanoyl-CDPdiacylglycerolsn-glycerol-3-phosphate 3-phosphatidyltransferase (EC 2.7.8.5), encoded by HGSM_RS07295 or HGSM_RS10145 or HGSM_RS06425.
- CDP-1,2-diisotetradecanoylglycerol (12-methyl-tridecanoyl, iso-C14) + Glycerol 3-phosphate -> CMP + H+ + Phosphatidylglycerophosphate (12-methyltridecanoyl, iso-C14) in the cytosol. isotetradecanoyl-CDPdiacylglycerolsn-glycerol-3-phosphate 3-phosphatidyltransferase (EC 2.7.8.5), encoded by HGSM_RS06425 or HGSM_RS10145 or HGSM_RS07295.
- CDP-1,2-diisopentadecanoylglycerol (13-methyl-tetradecanoyl, iso-C15) + Glycerol 3-phosphate -> CMP + H+ + Phosphatidylglycerophosphate (13-methyltetradecanoyl, iso-C15) in the cytosol. isopentadecanoyl-CDPdiacylglycerolsn-glycerol-3-phosphate 3-phosphatidyltransferase (EC 2.7.8.5), encoded by HGSM_RS06425 or HGSM_RS10145 or HGSM_RS07295.
- CDP-1,2-diisohexadecanoylglycerol (14-methyl-pentadecanoyl, iso-C16) + Glycerol 3-phosphate -> CMP + H+ + Phosphatidylglycerophosphate (14-methylpentadecanoyl, iso-C16) in the cytosol. isohexadecanoyl-CDPdiacylglycerolsn-glycerol-3-phosphate 3-phosphatidyltransferase (EC 2.7.8.5), encoded by HGSM_RS06425 or HGSM_RS07295 or HGSM_RS10145.
- CDP-1,2-dioctadecanoylglycerol + L-serine -> CMP + H+ + phosphatidylserine (dioctadecanoyl, n-C18:0) in the cytosol. Phosphatidylserine syntase (n-C18:0) (EC 2.7.8.8), no gene assigned.
- H+ + phosphatidylserine (dioctadecanoyl, n-C18:0) -> CO2 + phosphatidylethanolamine (dioctadecanoyl, n-C18:0) in the cytosol. Phosphatidylserine decarboxylase (n-C18:0) (EC 4.1.1.65), no gene assigned.
- 1-hexadecanoyl-sn-glycerol 3-phosphate + Palmitoyl-CoA (n-C16:0CoA) -> CoA + 1,2-dihexadecanoyl-sn-glycerol 3-phosphate in the cytosol. palmitoyl-1-acylglycerol-3-phosphate O-acyltransferase (EC 2.3.1.51), encoded by HGSM_RS04725 or HGSM_RS07110 or HGSM_RS06035.
- CTP + H+ + 1,2-dihexadecanoyl-sn-glycerol 3-phosphate -> CDP-1,2-dihexadecanoylglycerol + Diphosphate in the cytosol. CDP-diacylglycerol synthetase (n-C16:0) (EC 2.7.7.41), encoded by HGSM_RS10000.
- 1-isotetradecanoyl-sn-glycerol 3-phosphate (12-methyl-tridecanoyl, iso-C14) + fa1coa,Iso-C14:0 CoA Isotetradecanoyl-CoA -> CoA + H+ + 1,2-diisotetradecanoyl-sn-glycerol 3-phosphate (12-methyl-tridecanoyl, iso-C14) in the cytosol. isotetradecanoyl-1-acylglycerol-3-phosphate O-acyltransferase (EC 2.3.1.51), encoded by HGSM_RS06035 or HGSM_RS07110 or HGSM_RS04725.
- CTP + H+ + 1,2-diisotetradecanoyl-sn-glycerol 3-phosphate (12-methyl-tridecanoyl, iso-C14) -> CDP-1,2-diisotetradecanoylglycerol (12-methyl-tridecanoyl, iso-C14) + Diphosphate in the cytosol. isotetradecanoyl-phosphatidate cytidylyltransferase (EC 2.7.7.41), encoded by HGSM_RS10000.
- 1-isopentadecanoyl-sn-glycerol 3-phosphate (13-methyl-tetradecanoyl, iso-C15) + fa3coa,Iso-C15:0 CoA Isopentadecanoyl-CoA -> CoA + H+ + 1,2-diisopentadecanoyl-sn-glycerol 3-phosphate (13-methyl-tetradecanoyl, iso-C15) in the cytosol. isopentadecanoyl-1-acylglycerol-3-phosphate O-acyltransferase (EC 2.3.1.51), encoded by HGSM_RS04725 or HGSM_RS06035 or HGSM_RS07110.
- CTP + H+ + 1,2-diisopentadecanoyl-sn-glycerol 3-phosphate (13-methyl-tetradecanoyl, iso-C15) -> CDP-1,2-diisopentadecanoylglycerol (13-methyl-tetradecanoyl, iso-C15) + Diphosphate in the cytosol. isopentadecanoyl-phosphatidate cytidylyltransferase (EC 2.7.7.41), encoded by HGSM_RS10000.
- 1-isohexadecanoyl-sn-glycerol 3-phosphate (14-methyl-pentadecanoyl, iso-C16) + fa6coa,Iso-C16:0 CoA Isohexadecanoyl-CoA -> CoA + H+ + 1,2-diisohexadecanoyl-sn-glycerol 3-phosphate (14-methyl-pentadecanoyl, iso-C16) in the cytosol. isohexadecanoyl-1-acylglycerol-3-phosphate O-acyltransferase (EC 2.3.1.51), encoded by HGSM_RS07110 or HGSM_RS06035 or HGSM_RS04725.
- CTP + H+ + 1,2-diisohexadecanoyl-sn-glycerol 3-phosphate (14-methyl-pentadecanoyl, iso-C16) -> CDP-1,2-diisohexadecanoylglycerol (14-methyl-pentadecanoyl, iso-C16) + Diphosphate in the cytosol. isohexadecanoyl-phosphatidate cytidylyltransferase (EC 2.7.7.41), encoded by HGSM_RS10000.
- 1-anteisopentadecanoyl-sn-glycerol 3-phosphate (12-methyl-tetradecanoyl, anteiso-C15) + fa4coa,Anteiso-C15:0 CoA Anteisopentadecanoyl-CoA -> CoA + H+ + 1,2-dianteisopentadecanoyl-sn-glycerol 3-phosphate (12-methyl-tetradecanoyl, anteiso-C15) in the cytosol. anteisopentadecanoyl-1-acylglycerol-3-phosphate O-acyltransferase (EC 2.3.1.51), encoded by HGSM_RS04725 or HGSM_RS07110 or HGSM_RS06035.
- CTP + H+ + 1,2-dianteisopentadecanoyl-sn-glycerol 3-phosphate (12-methyl-tetradecanoyl, anteiso-C15) -> CDP-1,2-dianteisopentadecanoylglycerol (12-methyl-tetradecanoyl, anteiso-C15) + Diphosphate in the cytosol. anteisopentadecanoyl-phosphatidate cytidylyltransferase (EC 2.7.7.41), encoded by HGSM_RS10000.
- CTP + H+ + 1,2-didodecanoyl-sn-glycerol 3-phosphate -> CDP-1,2-didodecanoylglycerol + Diphosphate in the cytosol. CDP-diacylglycerol synthetase (n-C12:0) (EC 2.7.7.41), encoded by HGSM_RS10000.
- 1-tetradecanoyl-sn-glycerol 3-phosphate + Myristoyl-ACP (n-C14:0ACP) -> acyl carrier protein + 1,2-ditetradecanoyl-sn-glycerol 3-phosphate in the cytosol. 1-tetradecanoyl-sn-glycerol 3-phosphate O-acyltransferase (n-C14:0) (EC 2.3.1.51), encoded by HGSM_RS04725 or HGSM_RS06035 or HGSM_RS07110.
- 1-tetradec-7-enoyl-sn-glycerol 3-phosphate + cis-tetradec-7-enoyl-[acyl-carrier protein] (n-C14:1) -> acyl carrier protein + 1,2-ditetradec-7-enoyl-sn-glycerol 3-phosphate in the cytosol. 1-tetradec-7-enoyl-sn-glycerol 3-phosphate O-acyltransferase (n-C14:1) (EC 2.3.1.51), encoded by HGSM_RS06035 or HGSM_RS07110 or HGSM_RS04725.
- CTP + H+ + 1,2-ditetradec-7-enoyl-sn-glycerol 3-phosphate -> CDP-1,2-ditetradec-7-enoylglycerol + Diphosphate in the cytosol. CDP-diacylglycerol synthetase (n-C14:1) (EC 2.7.7.41), encoded by HGSM_RS10000.
- 1-hexadecanoyl-sn-glycerol 3-phosphate + Palmitoyl-ACP (n-C16:0ACP) -> acyl carrier protein + 1,2-dihexadecanoyl-sn-glycerol 3-phosphate in the cytosol. 1-hexadecanoyl-sn-glycerol 3-phosphate O-acyltransferase (n-C16:0) (EC 2.3.1.51), encoded by HGSM_RS04725 or HGSM_RS06035 or HGSM_RS07110.
- 1-hexadec-9-enoyl-sn-glycerol 3-phosphate + cis-hexadec-9-enoyl-[acyl-carrier protein] (n-C16:1) -> acyl carrier protein + 1,2-dihexadec-9-enoyl-sn-glycerol 3-phosphate in the cytosol. 1-hexadec-7-enoyl-sn-glycerol 3-phosphate O-acyltransferase (n-C16:1) (EC 2.3.1.51), encoded by HGSM_RS06035 or HGSM_RS07110 or HGSM_RS04725.
- CTP + H+ + 1,2-dihexadec-9-enoyl-sn-glycerol 3-phosphate -> CDP-1,2-dihexadec-9-enoylglycerol + Diphosphate in the cytosol. CDP-diacylglycerol synthetase (n-C16:1) (EC 2.7.7.41), encoded by HGSM_RS10000.
- 1-octadecanoyl-sn-glycerol 3-phosphate + Octadecanoyl-ACP (n-C18:0ACP) -> acyl carrier protein + 1,2-dioctadecanoyl-sn-glycerol 3-phosphate in the cytosol. 1-octadecanoyl-sn-glycerol 3-phosphate O-acyltransferase (n-C18:0) (EC 2.3.1.51), encoded by HGSM_RS06035 or HGSM_RS07110 or HGSM_RS04725.
- 1-octadec-11-enoyl-sn-glycerol 3-phosphate + cis-octadec-11-enoyl-[acyl-carrier protein] (n-C18:1) -> acyl carrier protein + 1,2-dioctadec-11-enoyl-sn-glycerol 3-phosphate in the cytosol. 1-octadec-7-enoyl-sn-glycerol 3-phosphate O-acyltransferase (n-C18:1) (EC 2.3.1.51), encoded by HGSM_RS07110 or HGSM_RS06035 or HGSM_RS04725.
- CTP + H+ + 1,2-dioctadec-11-enoyl-sn-glycerol 3-phosphate -> CDP-1,2-dioctadec-11-enoylglycerol + Diphosphate in the cytosol. CDP-diacylglycerol synthetase (n-C18:1) (EC 2.7.7.41), encoded by HGSM_RS10000.
- 1,2-Diacyl-sn-glycerol (dioctadecanoyl, n-C18:0) + ATP -> ADP + H+ + 1,2-dioctadecanoyl-sn-glycerol 3-phosphate in the cytosol. diacylglycerol kinase (n-C18:0) (EC 2.7.1.107), no gene assigned.
- sn-Glycero-3-phosphocholine + H2O -> Choline + Glycerol 3-phosphate + H+ in the cytosol. Glycerophosphodiester Phosphodiesterase (Glycerophosphocholine) (EC 3.1.4.2, 3.1.4.46), encoded by HGSM_RS11825 or HGSM_RS12940.
- 1-acyl-sn-glycerol 3-phosphate(2-) + H2O -> laurate + Glycerol 3-phosphate + H+ in the cytosol. Lysophospholipase L1 (2-acylglycerophosphotidate, n-C12:0) (EC 3.1.1.5), encoded by HGSM_RS00555 or HGSM_RS04315 or HGSM_RS11120.
- 1-tetradecanoyl-sn-glycerol 3-phosphate + H2O -> Glycerol 3-phosphate + H+ + tetradecanoate (n-C14:0) in the cytosol. Lysophospholipase L1 (2-acylglycerophosphotidate, n-C14:0) (EC 3.1.1.5), encoded by HGSM_RS04315 or HGSM_RS11120 or HGSM_RS00555.
- 1-tetradec-7-enoyl-sn-glycerol 3-phosphate + H2O -> Glycerol 3-phosphate + H+ + tetradecenoate (n-C14:1) in the cytosol. Lysophospholipase L1 (2-acylglycerophosphotidate, n-C14:1) (EC 3.1.1.5), encoded by HGSM_RS04315 or HGSM_RS11120 or HGSM_RS00555.
- 1-hexadecanoyl-sn-glycerol 3-phosphate + H2O -> Glycerol 3-phosphate + H+ + Hexadecanoate (n-C16:0) in the cytosol. Lysophospholipase L1 (2-acylglycerophosphotidate, n-C16:0) (EC 3.1.1.5), encoded by HGSM_RS00555 or HGSM_RS11120 or HGSM_RS04315.
- 1-hexadec-9-enoyl-sn-glycerol 3-phosphate + H2O -> Glycerol 3-phosphate + H+ + Hexadecenoate (n-C16:1) in the cytosol. Lysophospholipase L1 (2-acylglycerophosphotidate, n-C16:1) (EC 3.1.1.5), encoded by HGSM_RS00555 or HGSM_RS11120 or HGSM_RS04315.
- 1-octadecanoyl-sn-glycerol 3-phosphate + H2O -> Glycerol 3-phosphate + H+ + octadecanoate (n-C18:0) in the cytosol. Lysophospholipase L1 (2-acylglycerophosphotidate, n-C18:0) (EC 3.1.1.5), encoded by HGSM_RS11120 or HGSM_RS04315 or HGSM_RS00555.
- 1-octadec-11-enoyl-sn-glycerol 3-phosphate + H2O -> Glycerol 3-phosphate + H+ + octadecenoate (n-C18:1) in the cytosol. Lysophospholipase L1 (2-acylglycerophosphotidate, n-C18:1) (EC 3.1.1.5), encoded by HGSM_RS04315 or HGSM_RS11120 or HGSM_RS00555.
- 1-Acyl-sn-glycero-3-phosphoethanolamine (n-C12:0) + H2O -> laurate + sn-Glycero-3-phosphoethanolamine + H+ in the cytosol. Lysophospholipase L1 (2-acylglycerophosphoethanolamine, n-C12:0) (EC 3.1.1.5), encoded by HGSM_RS11120 or HGSM_RS04315 or HGSM_RS00555.
- sn-Glycero-3-phosphoethanolamine + H2O -> Ethanolamine + Glycerol 3-phosphate + H+ in the cytosol. Glycerophosphodiester phosphodiesterase (Glycerophosphoethanolamine) (EC 3.1.4.46), encoded by HGSM_RS11825 or HGSM_RS12940.
- 1-Acyl-sn-glycero-3-phosphoethanolamine (n-C14:0) + H2O -> sn-Glycero-3-phosphoethanolamine + H+ + tetradecanoate (n-C14:0) in the cytosol. Lysophospholipase L1 (2-acylglycerophosphoethanolamine, n-C14:0) (EC 3.1.1.5), encoded by HGSM_RS00555 or HGSM_RS11120 or HGSM_RS04315.
- 1-Acyl-sn-glycero-3-phosphoethanolamine (n-C14:1) + H2O -> sn-Glycero-3-phosphoethanolamine + H+ + tetradecenoate (n-C14:1) in the cytosol. Lysophospholipase L1 (2-acylglycerophosphoethanolamine, n-C14:1) (EC 3.1.1.5), encoded by HGSM_RS11120 or HGSM_RS04315 or HGSM_RS00555.
- 1-Acyl-sn-glycero-3-phosphoethanolamine (n-C16:0) + H2O -> sn-Glycero-3-phosphoethanolamine + H+ + Hexadecanoate (n-C16:0) in the cytosol. Lysophospholipase L1 (2-acylglycerophosphoethanolamine, n-C16:0) (EC 3.1.1.5), encoded by HGSM_RS11120 or HGSM_RS04315 or HGSM_RS00555.
- 1-Acyl-sn-glycero-3-phosphoethanolamine (n-C16:1) + H2O -> sn-Glycero-3-phosphoethanolamine + H+ + Hexadecenoate (n-C16:1) in the cytosol. Lysophospholipase L1 (2-acylglycerophosphoethanolamine, n-C16:1) (EC 3.1.1.5), encoded by HGSM_RS11120 or HGSM_RS04315 or HGSM_RS00555.
- 1-Acyl-sn-glycero-3-phosphoethanolamine (n-C18:0) + H2O -> sn-Glycero-3-phosphoethanolamine + H+ + octadecanoate (n-C18:0) in the cytosol. Lysophospholipase L1 (2-acylglycerophosphoethanolamine, n-C18:0) (EC 3.1.1.5), encoded by HGSM_RS00555 or HGSM_RS11120 or HGSM_RS04315.
- 1-Acyl-sn-glycero-3-phosphoethanolamine (n-C18:1) + H2O -> sn-Glycero-3-phosphoethanolamine + H+ + octadecenoate (n-C18:1) in the cytosol. Lysophospholipase L1 (2-acylglycerophosphoethanolamine, n-C18:1) (EC 3.1.1.5), encoded by HGSM_RS00555 or HGSM_RS04315 or HGSM_RS11120.
- 1-Acyl-sn-glycero-3-phosphoglycerol (n-C12:0) + H2O -> laurate + Glycerophosphoglycerol + H+ in the cytosol. Lysophospholipase L1 (2-acylglycerophosphoglycerol, n-C12:0) (EC 3.1.1.5), encoded by HGSM_RS00555 or HGSM_RS11120 or HGSM_RS04315.
- Glycerophosphoglycerol + H2O -> Glycerol 3-phosphate + Glycerol + H+ in the cytosol. Glycerophosphodiester phosphodiesterase (Glycerophosphoglycerol) (EC 3.1.4.46), encoded by HGSM_RS12940 or HGSM_RS11825.
- 1-Acyl-sn-glycero-3-phosphoglycerol (n-C14:0) + H2O -> Glycerophosphoglycerol + H+ + tetradecanoate (n-C14:0) in the cytosol. Lysophospholipase L1 (2-acylglycerophosphoglycerol, n-C14:0) (EC 3.1.1.5), encoded by HGSM_RS00555 or HGSM_RS04315 or HGSM_RS11120.
- 1-Acyl-sn-glycero-3-phosphoglycerol (n-C14:1) + H2O -> Glycerophosphoglycerol + H+ + tetradecenoate (n-C14:1) in the cytosol. Lysophospholipase L1 (2-acylglycerophosphoglycerol, n-C14:1) (EC 3.1.1.5), encoded by HGSM_RS11120 or HGSM_RS04315 or HGSM_RS00555.
- 1-Acyl-sn-glycero-3-phosphoglycerol (n-C16:0) + H2O -> Glycerophosphoglycerol + H+ + Hexadecanoate (n-C16:0) in the cytosol. Lysophospholipase L1 (2-acylglycerophosphoglycerol, n-C16:0) (EC 3.1.1.5), encoded by HGSM_RS00555 or HGSM_RS11120 or HGSM_RS04315.
- 1-Acyl-sn-glycero-3-phosphoglycerol (n-C16:1) + H2O -> Glycerophosphoglycerol + H+ + Hexadecenoate (n-C16:1) in the cytosol. Lysophospholipase L1 (2-acylglycerophosphoglycerol, n-C16:1) (EC 3.1.1.5), encoded by HGSM_RS00555 or HGSM_RS04315 or HGSM_RS11120.
- 1-Acyl-sn-glycero-3-phosphoglycerol (n-C18:0) + H2O -> Glycerophosphoglycerol + H+ + octadecanoate (n-C18:0) in the cytosol. Lysophospholipase L1 (2-acylglycerophosphoglycerol, n-C18:0) (EC 3.1.1.5), encoded by HGSM_RS00555 or HGSM_RS04315 or HGSM_RS11120.
- 1-Acyl-sn-glycero-3-phosphoglycerol (n-C18:1) + H2O -> Glycerophosphoglycerol + H+ + octadecenoate (n-C18:1) in the cytosol. Lysophospholipase L1 (2-acylglycerophosphoglycerol, n-C18:1) (EC 3.1.1.5), encoded by HGSM_RS00555 or HGSM_RS11120 or HGSM_RS04315.
- 2-dodecanoyl-sn-glycerol 3-phosphate + H2O -> laurate + Glycerol 3-phosphate + 2 H+ in the cytosol. Lysophospholipase L2 (2-acylglycerophosphotidate, n-C12:0) (EC 3.1.1.5), encoded by HGSM_RS04315 or HGSM_RS11120 or HGSM_RS00555.
- 2-tetradecanoyl-sn-glycerol 3-phosphate + H2O -> Glycerol 3-phosphate + 2 H+ + tetradecanoate (n-C14:0) in the cytosol. Lysophospholipase L2 (2-acylglycerophosphotidate, n-C14:0) (EC 3.1.1.5), encoded by HGSM_RS00555 or HGSM_RS04315 or HGSM_RS11120.
- 2-tetradec-7-enoyl-sn-glycerol 3-phosphate + H2O -> Glycerol 3-phosphate + 2 H+ + tetradecenoate (n-C14:1) in the cytosol. Lysophospholipase L2 (2-acylglycerophosphotidate, n-C14:1) (EC 3.1.1.5), encoded by HGSM_RS04315 or HGSM_RS11120 or HGSM_RS00555.
- 2-hexadecanoyl-sn-glycerol 3-phosphate + H2O -> Glycerol 3-phosphate + 2 H+ + Hexadecanoate (n-C16:0) in the cytosol. Lysophospholipase L2 (2-acylglycerophosphotidate, n-C16:0) (EC 3.1.1.5), encoded by HGSM_RS04315 or HGSM_RS11120 or HGSM_RS00555.
- 2-hexadec-9-enoyl-sn-glycerol 3-phosphate + H2O -> Glycerol 3-phosphate + 2 H+ + Hexadecenoate (n-C16:1) in the cytosol. Lysophospholipase L2 (2-acylglycerophosphotidate, n-C16:1) (EC 3.1.1.5), encoded by HGSM_RS00555 or HGSM_RS04315 or HGSM_RS11120.
- 2-octadecanoyl-sn-glycerol 3-phosphate + H2O -> Glycerol 3-phosphate + 2 H+ + octadecanoate (n-C18:0) in the cytosol. Lysophospholipase L2 (2-acylglycerophosphotidate, n-C18:0) (EC 3.1.1.5), encoded by HGSM_RS04315 or HGSM_RS11120 or HGSM_RS00555.
- 2-octadec-11-enoyl-sn-glycerol 3-phosphate + H2O -> Glycerol 3-phosphate + 2 H+ + octadecenoate (n-C18:1) in the cytosol. Lysophospholipase L2 (2-acylglycerophosphotidate, n-C18:1) (EC 3.1.1.5), encoded by HGSM_RS00555 or HGSM_RS04315 or HGSM_RS11120.
- 2-Acyl-sn-glycero-3-phosphoethanolamine (n-C12:0) + H2O -> laurate + sn-Glycero-3-phosphoethanolamine + H+ in the cytosol. Lysophospholipase L2 (2-acylglycerophosphoethanolamine, n-C12:0) (EC 3.1.1.5), encoded by HGSM_RS04315 or HGSM_RS11120 or HGSM_RS00555.
- 2-Acyl-sn-glycero-3-phosphoethanolamine (n-C14:0) + H2O -> sn-Glycero-3-phosphoethanolamine + H+ + tetradecanoate (n-C14:0) in the cytosol. Lysophospholipase L2 (2-acylglycerophosphoethanolamine, n-C14:0) (EC 3.1.1.5), encoded by HGSM_RS11120 or HGSM_RS04315 or HGSM_RS00555.
- 2-Acyl-sn-glycero-3-phosphoethanolamine (n-C14:1) + H2O -> sn-Glycero-3-phosphoethanolamine + H+ + tetradecenoate (n-C14:1) in the cytosol. Lysophospholipase L2 (2-acylglycerophosphoethanolamine, n-C14:1) (EC 3.1.1.5), encoded by HGSM_RS00555 or HGSM_RS04315 or HGSM_RS11120.
- 2-Acyl-sn-glycero-3-phosphoethanolamine (n-C16:0) + H2O -> sn-Glycero-3-phosphoethanolamine + H+ + Hexadecanoate (n-C16:0) in the cytosol. Lysophospholipase L2 (2-acylglycerophosphoethanolamine, n-C16:0) (EC 3.1.1.5), encoded by HGSM_RS00555 or HGSM_RS11120 or HGSM_RS04315.
- 2-Acyl-sn-glycero-3-phosphoethanolamine (n-C16:1) + H2O -> sn-Glycero-3-phosphoethanolamine + H+ + Hexadecenoate (n-C16:1) in the cytosol. Lysophospholipase L2 (2-acylglycerophosphoethanolamine, n-C16:1) (EC 3.1.1.5), encoded by HGSM_RS04315 or HGSM_RS11120 or HGSM_RS00555.
- 2-Acyl-sn-glycero-3-phosphoethanolamine (n-C18:0) + H2O -> sn-Glycero-3-phosphoethanolamine + H+ + octadecanoate (n-C18:0) in the cytosol. Lysophospholipase L2 (2-acylglycerophosphoethanolamine, n-C18:0) (EC 3.1.1.5), encoded by HGSM_RS00555 or HGSM_RS11120 or HGSM_RS04315.
- 2-Acyl-sn-glycero-3-phosphoethanolamine (n-C18:1) + H2O -> sn-Glycero-3-phosphoethanolamine + H+ + octadecenoate (n-C18:1) in the cytosol. Lysophospholipase L2 (2-acylglycerophosphoethanolamine, n-C18:1) (EC 3.1.1.5), encoded by HGSM_RS00555 or HGSM_RS04315 or HGSM_RS11120.
- 2-Acyl-sn-glycero-3-phosphoglycerol (n-C12:0) + H2O -> laurate + Glycerophosphoglycerol + H+ in the cytosol. Lysophospholipase L2 (2-acylglycerophosphoglycerol, n-C12:0) (EC 3.1.1.5), encoded by HGSM_RS11120 or HGSM_RS04315 or HGSM_RS00555.
- 2-Acyl-sn-glycero-3-phosphoglycerol (n-C14:0) + H2O -> Glycerophosphoglycerol + H+ + tetradecanoate (n-C14:0) in the cytosol. Lysophospholipase L2 (2-acylglycerophosphoglycerol, n-C14:0) (EC 3.1.1.5), encoded by HGSM_RS00555 or HGSM_RS11120 or HGSM_RS04315.
- 2-Acyl-sn-glycero-3-phosphoglycerol (n-C14:1) + H2O -> Glycerophosphoglycerol + H+ + tetradecenoate (n-C14:1) in the cytosol. Lysophospholipase L2 (2-acylglycerophosphoglycerol, n-C14:1) (EC 3.1.1.5), encoded by HGSM_RS04315 or HGSM_RS11120 or HGSM_RS00555.
- 2-Acyl-sn-glycero-3-phosphoglycerol (n-C16:0) + H2O -> Glycerophosphoglycerol + H+ + Hexadecanoate (n-C16:0) in the cytosol. Lysophospholipase L2 (2-acylglycerophosphoglycerol, n-C16:0) (EC 3.1.1.5), encoded by HGSM_RS00555 or HGSM_RS11120 or HGSM_RS04315.
- 2-Acyl-sn-glycero-3-phosphoglycerol (n-C16:1) + H2O -> Glycerophosphoglycerol + H+ + Hexadecenoate (n-C16:1) in the cytosol. Lysophospholipase L2 (2-acylglycerophosphoglycerol, n-C16:1) (EC 3.1.1.5), encoded by HGSM_RS00555 or HGSM_RS11120 or HGSM_RS04315.
- 2-Acyl-sn-glycero-3-phosphoglycerol (n-C18:0) + H2O -> Glycerophosphoglycerol + H+ + octadecanoate (n-C18:0) in the cytosol. Lysophospholipase L2 (2-acylglycerophosphoglycerol, n-C18:0) (EC 3.1.1.5), encoded by HGSM_RS11120 or HGSM_RS04315 or HGSM_RS00555.
- 2-Acyl-sn-glycero-3-phosphoglycerol (n-C18:1) + H2O -> Glycerophosphoglycerol + H+ + octadecenoate (n-C18:1) in the cytosol. Lysophospholipase L2 (2-acylglycerophosphoglycerol, n-C18:1) (EC 3.1.1.5), encoded by HGSM_RS00555 or HGSM_RS11120 or HGSM_RS04315.